L-arginine biosynthesis in Nocardioides panzhihuensis

Class: Amino-acid biosynthesis. Proteins placed by automatic annotation (unreviewed entries).

Sub-pathway: N(2)-acetyl-L-ornithine from L-glutamate
Step 1 of 4: amino-acid N-acetyltransferase (EC 2.3.1.1); glutamate N-acetyltransferase (EC 2.3.1.35). Genes: argJ (BJ988_004534, A0A7Z0DQD8)
  L-glutamate + acetyl-CoA = N-acetyl-L-glutamate + CoA + H(+) [RHEA:24292]
  N(2)-acetyl-L-ornithine + L-glutamate = N-acetyl-L-glutamate + L-ornithine [RHEA:15349]
Step 2 of 4: acetylglutamate kinase (EC 2.7.2.8). Genes: argB (BJ988_001844, A0A7Z0IRS3)
  N-acetyl-L-glutamate + ATP = N-acetyl-L-glutamyl 5-phosphate + ADP [RHEA:14629]
Step 3 of 4: N-acetyl-gamma-glutamyl-phosphate reductase (EC 1.2.1.38). Genes: argC (BJ988_001843, A0A7Z0IRV4)
  N-acetyl-L-glutamate 5-semialdehyde + phosphate + NADP(+) = N-acetyl-L-glutamyl 5-phosphate + NADPH + H(+) [RHEA:21588]
Step 4 of 4: acetylornithine transaminase (EC 2.6.1.11). Genes: argD (BJ988_001845, A0A7Z0IRY6)
  N(2)-acetyl-L-ornithine + 2-oxoglutarate = N-acetyl-L-glutamate 5-semialdehyde + L-glutamate [RHEA:18049]

Sub-pathway: carbamoyl phosphate from bicarbonate
Step 1 of 1: carbamoyl-phosphate synthase (glutamine-hydrolyzing) (EC 6.3.5.5). Genes: carA (BJ988_002380, A0A7Z0DLN6)
  hydrogencarbonate + L-glutamine + 2 ATP + H2O = carbamoyl phosphate + L-glutamate + 2 ADP + phosphate + 2 H(+) [RHEA:18633]
  L-glutamine + H2O = L-glutamate + NH4(+) [RHEA:15889]
Step 1 of 1: carbamoyl-phosphate synthase (glutamine-hydrolyzing) (EC 6.3.5.5); carbamoyl-phosphate synthase (ammonia) (EC 6.3.4.16). Genes: carB (BJ988_002379, A0A7Z0DM20)
  hydrogencarbonate + L-glutamine + 2 ATP + H2O = carbamoyl phosphate + L-glutamate + 2 ADP + phosphate + 2 H(+) [RHEA:18633]
  hydrogencarbonate + NH4(+) + 2 ATP = carbamoyl phosphate + 2 ADP + phosphate + 2 H(+) [RHEA:18029]

Sub-pathway: L-arginine from L-ornithine and carbamoyl phosphate
Step 2 of 3: argininosuccinate synthase (EC 6.3.4.5). Genes: argG (BJ988_001848, A0A7Z0DKD4)
  L-citrulline + L-aspartate + ATP = 2-(N(omega)-L-arginino)succinate + AMP + diphosphate + H(+) [RHEA:10932]
Step 3 of 3: argininosuccinate lyase (EC 4.3.2.1). Genes: argH (BJ988_001849, A0A7Z0DKB4)
  2-(N(omega)-L-arginino)succinate = fumarate + L-arginine [RHEA:24020]

Not placed at a step:
Other members. Genes: argR (BJ988_001847, A0A7Z0DKX6)
